CMA1
Organism: Homo sapiens
Evidence: text mining, prediction, high-throughput screens or automatic expansion of pathway diagrams; not curated as such by hand
Identifier: P23946
Protein name: Chymase

Text-mined or predicted regulation:
HIF1A (Hypoxia-inducible factor 1-alpha) induces transcription of CMA1 [ExTRI; PMID 17474992]
Transcription factors without a cited paper, each regulates transcription of CMA1: CEBPA, CTCF, ESR1, FOXA1, FOXP1, HNF4A, STAT1 [PAZAR, DoRothEA confidence D]